C5-Branched dibasic acid metabolism - Thermogladius calderae
KEGG pathway thg00660
Organism: Thermogladius calderae (Prokaryotes > Archaea > Thermoproteota > Thermogladius)
Projected from a reference pathway through KEGG orthologs, so not all of it need apply to this organism.
Class: Metabolism > Carbohydrate metabolism

Reactions
(R)-2-Methylmalate <=> 2-Methylmaleate. (R)-2-Methylmalate <=> 2-Methylmaleate + H2O (R03896, EC 4.2.1.35). Catalysed by 3-isopropylmalate/(R)-2-methylmalate dehydratase large subunit: TCELL_0775; 3-isopropylmalate/(R)-2-methylmalate dehydratase small subunit: TCELL_0776.
2-Methylmaleate <=> D-erythro-3-Methylmalate. 2-Methylmaleate + H2O <=> D-erythro-3-Methylmalate (R03898, EC 4.2.1.35). Catalysed by 3-isopropylmalate/(R)-2-methylmalate dehydratase large subunit: TCELL_0775; 3-isopropylmalate/(R)-2-methylmalate dehydratase small subunit: TCELL_0776.
Itaconate <=> Itaconyl-CoA. ATP + Itaconate + CoA <=> ADP + Orthophosphate + Itaconyl-CoA (R02404, EC 6.2.1.5). Catalysed by succinyl-CoA synthetase alpha subunit: TCELL_0724; succinyl-CoA synthetase beta subunit: TCELL_0723.
